Protein biosynthesis > organelle machinery > plastidial ribosome > large ribosomal subunit proteome > component psRPL17
Magnolia biondii, MapMan bin assignment (PLAZA 5.0)

Identifier: 17.7.2.1.15
Parent bin: Protein biosynthesis > organelle machinery > plastidial ribosome > large ribosomal subunit proteome

Genes assigned to this bin (2):
- MBI15_g47100_MAGBIO
- MBI15_g37412_MAGBIO
